L-histidine degradation into L-glutamate in Pogona vitticeps

Class: Amino-acid degradation. Proteins placed by automatic annotation (unreviewed entries).

Sub-pathway: N-formimidoyl-L-glutamate from L-histidine
Step 1 of 3: histidine ammonia-lyase (EC 4.3.1.3). Genes: HAL (A0A6J0VG96)
  L-histidine = trans-urocanate + NH4(+) [RHEA:21232]
Step 2 of 3: urocanate hydratase (EC 4.2.1.49). Genes: UROC1 (A0A6J0V1B2)
  4-imidazolone-5-propanoate = trans-urocanate + H2O [RHEA:13101]
Step 3 of 3: imidazolonepropionase (EC 3.5.2.7). Genes: AMDHD1 (A0A6J0VKD4)
  4-imidazolone-5-propanoate + H2O = N-formimidoyl-L-glutamate [RHEA:23660]

Not placed at a step:
Other members. Genes: FTCD (A0A6J0VG34)
